7,8-dihydroneopterin triphosphate biosynthesis in Methylobrevis pamukkalensis

Class: Cofactor biosynthesis. Proteins placed by automatic annotation (unreviewed entries).

Sub-pathway: 7,8-dihydroneopterin triphosphate from GTP
Step 1 of 1: GTP cyclohydrolase I (EC 3.5.4.16). Genes: folE (A6302_02878, A0A1E3H0Y2)
  GTP + H2O = 7,8-dihydroneopterin 3'-triphosphate + formate + H(+) [RHEA:17473]
